# Photosynthesis > photophosphorylation > photosystem I > PS-I complex > apoprotein component PsaB

Organism: Triticum turgidum
Source: MapMan bin assignment (PLAZA 5.0)

Genes assigned to this bin (1):
- TRITD3Av1G045230

Identifier: 1.1.4.2.2
Parent bin: Photosynthesis > photophosphorylation > photosystem I > PS-I complex
